One subsystem of EMBL GEMs Legionella clemsonensis CDC D5610, a genome-scale metabolic model of Legionella clemsonensis CDC D5610: 26 reactions and 23 genes.
The model file names no subsystems; reactions are grouped by the subsystem or pathway that their identifiers have in BiGG, VMH, KEGG or MetaCyc, so a group may be only a fragment of its pathway.

reaction | equation | compartment | EC | gene rule | PMID
Phosphoribosylaminoimidazole carboxylase (mutase rxn) | 5-amino-1-(5-phospho-D-ribosyl)imidazole-4-carboxylate <=> 5-phosphoribosyl-5-carboxyaminoimidazole | cytosol | 5.4.99.18 | WP_094092342.1 | -
Aspartate carbamoyltransferase | L-Aspartate + Carbamoyl phosphate => N-Carbamoyl-L-aspartate + H+ + Phosphate | cytosol | 2.1.3.2 | WP_094090324.1 | -
Dihydroorotase | (S)-Dihydroorotate + H2O <=> N-Carbamoyl-L-aspartate + H+ | cytosol | 3.5.2.3 | WP_094092227.1 | -
CTP synthase (glutamine) | ATP + L-Glutamine + H2O + UTP => ADP + CTP + L-Glutamate + 2 H+ + Phosphate | cytosol | 6.3.4.2 | WP_094091124.1 | -
Dihydoorotic acid dehydrogenase (quinone8) | (S)-Dihydroorotate + Ubiquinone-8 => Orotate + Ubiquinol-8 | cytosol | - | WP_094091564.1 | -
Orotate phosphoribosyltransferase | Orotidine 5'-phosphate + Diphosphate <=> Orotate + 5-Phospho-alpha-D-ribose 1-diphosphate | cytosol | 2.4.2.10 | WP_094090616.1 | -
Glutamine phosphoribosyldiphosphate amidotransferase | L-Glutamine + H2O + 5-Phospho-alpha-D-ribose 1-diphosphate => L-Glutamate + Diphosphate + 5-Phospho-beta-D-ribosylamine | cytosol | 2.4.2.14 | WP_094091668.1 | -
Phosphoribosylglycinamide synthase | ATP + Glycine + 5-Phospho-beta-D-ribosylamine <=> ADP + N1-(5-Phospho-D-ribosyl)glycinamide + H+ + Phosphate | cytosol | 6.3.4.13 | WP_094091669.1 | -
Phosphoribosylglycinamide formyltransferase | 10-Formyltetrahydrofolate + N1-(5-Phospho-D-ribosyl)glycinamide <=> N2-Formyl-N1-(5-phospho-D-ribosyl)glycinamide + H+ + 5,6,7,8-Tetrahydrofolate | cytosol | 2.1.2.2 | WP_094091670.1 | -
Phosphoribosylformylglycinamidine synthase | ATP + N2-Formyl-N1-(5-phospho-D-ribosyl)glycinamide + L-Glutamine + H2O => ADP + 2-(Formamido)-N1-(5-phospho-D-ribosyl)acetamidine + L-Glutamate + H+ + Phosphate | cytosol | 6.3.5.3 | WP_094091664.1 or WP_094091666.1 | -
Phosphoribosylaminoimidazole synthase | ATP + 2-(Formamido)-N1-(5-phospho-D-ribosyl)acetamidine => ADP + 5-amino-1-(5-phospho-D-ribosyl)imidazole + 2 H+ + Phosphate | cytosol | 6.3.3.1 | WP_094091665.1 | -
Phosphoribosylaminoimidazole carboxylase | 5-amino-1-(5-phospho-D-ribosyl)imidazole + ATP + Bicarbonate => 5-phosphoribosyl-5-carboxyaminoimidazole + ADP + H+ + Phosphate | cytosol | 6.3.4.18 | - | -
Phosphoribosylaminoimidazolecarboxamide formyltransferase | 10-Formyltetrahydrofolate + 5-Amino-1-(5-Phospho-D-ribosyl)imidazole-4-carboxamide <=> 5-Formamido-1-(5-phospho-D-ribosyl)imidazole-4-carboxamide + 5,6,7,8-Tetrahydrofolate | cytosol | 2.1.2.3 | WP_094091771.1 | -
IMP cyclohydrolase | H2O + IMP <=> 5-Formamido-1-(5-phospho-D-ribosyl)imidazole-4-carboxamide | cytosol | 3.5.4.10 | WP_094091771.1 | -
GAR transformylase-T | ATP + Formate + N1-(5-Phospho-D-ribosyl)glycinamide => ADP + N2-Formyl-N1-(5-phospho-D-ribosyl)glycinamide + H+ + Phosphate | cytosol | 2.1.2.- | - | -
Dihydroorotic acid (menaquinone-8) | (S)-Dihydroorotate + Menaquinone 8 => Menaquinol 8 + Orotate | cytosol | - | WP_094091564.1 | -
Dihydoorotic acid dehydrogenase  irreversible | (S)-Dihydroorotate + O2 => Hydrogen peroxide + Orotate | cytosol | 1.3.99.11 | WP_094091564.1 | -
Orotidine-5'-phosphate decarboxylase | H+ + Orotidine 5'-phosphate => CO2 + UMP | cytosol | 4.1.1.23 | WP_094090747.1 | -
Phosphoribosylaminoimidazolesuccinocarboxamide synthase | 5-amino-1-(5-phospho-D-ribosyl)imidazole-4-carboxylate + L-Aspartate + ATP => (S)-2-[5-Amino-1-(5-phospho-D-ribosyl)imidazole-4-carboxamido]succinate + ADP + H+ + Phosphate | cytosol | 6.3.2.6 | WP_094091667.1 | -
Adenylosuccinate lyase | (S)-2-[5-Amino-1-(5-phospho-D-ribosyl)imidazole-4-carboxamido]succinate <=> 5-Amino-1-(5-Phospho-D-ribosyl)imidazole-4-carboxamide + Fumarate | cytosol | 4.3.2.2 | WP_094092325.1 | -
Adenylsuccinate lyase | N6-(1,2-Dicarboxyethyl)-AMP <=> AMP + Fumarate | cytosol | 4.3.2.2 | WP_094092325.1 | -
Adenylosuccinate synthase | L-Aspartate + GTP + IMP => N6-(1,2-Dicarboxyethyl)-AMP + GDP + 2 H+ + Phosphate | cytosol | 6.3.4.4 | WP_094091745.1 | -
GMP reductase | GMP + 2 H+ + NADPH => IMP + NADP+ + Ammonium | cytosol | 1.7.1.7 | WP_094089884.1 | -
IMP dehydrogenase | H2O + IMP + NAD+ => H+ + NADH + Xanthosine 5'-phosphate | cytosol | 1.1.1.205 | WP_094089884.1 or WP_094091078.1 or WP_094091949.1 or WP_094092021.1 | -
GMP synthase | ATP + Ammonium + Xanthosine 5'-phosphate => AMP + GMP + 2 H+ + Diphosphate | cytosol | 6.3.5.2 | WP_094091428.1 | -
GMP synthase | ATP + L-Glutamine + H2O + Xanthosine 5'-phosphate => AMP + L-Glutamate + GMP + 2 H+ + Diphosphate | cytosol | 6.3.5.2 | WP_094091077.1 or WP_094091428.1 | -

Genes: WP_094092325.1, WP_094091745.1, WP_094091771.1, WP_094092342.1, WP_094090324.1, WP_094091124.1, WP_094091564.1, WP_094092227.1, WP_094091670.1, WP_094091668.1, WP_094089884.1, WP_094091428.1, WP_094091077.1, WP_094091078.1, WP_094091949.1, WP_094092021.1, WP_094090747.1, WP_094090616.1, WP_094091669.1, WP_094091665.1, WP_094091667.1, WP_094091664.1, WP_094091666.1

Subsystem: Purine and Pyrimidine Biosynthesis